# Cell cycle organisation > mitosis and meiosis > chromosome segregation > microtubule destabilizing motor protein (Kinesin-13)

Organism: Triticum dicoccoides
Source: MapMan bin assignment (PLAZA 5.0)

Genes assigned to this bin (6):
LOC119276324 TRIDC3BG032430 LOC119268433 TRIDC3AG027550 LOC119326533 LOC119367743

Identifier: 13.3.2.4
Parent bin: Cell cycle organisation > mitosis and meiosis > chromosome segregation
